# Protein translocation > chloroplast > thylakoid membrane SRP insertion system > SRP43-SRP54 transit complex > component cpSRP54

Organism: Fragaria vesca
Source: MapMan bin assignment (PLAZA 5.0)

Genes assigned to this bin (1):
- FvH4_6g19110

Identifier: 23.1.7.3.2
Parent bin: Protein translocation > chloroplast > thylakoid membrane SRP insertion system > SRP43-SRP54 transit complex
